# Pentose and glucuronate interconversions - Spirosoma linguale
KEGG pathway sli00040
Organism: Spirosoma linguale (Prokaryotes > Bacteria > Bacteroidota > Spirosoma)
Derived from the reference map by orthology, which does not show that the pathway is active here.
Class: Metabolism > Carbohydrate metabolism

Galacturonate degradation, bacteria, galacturonate => pyruvate + glyceraldehyde-3P (module M00631, complete in this genome)
Step 1: D-Galacturonate <=> D-Tagaturonate (R01983, EC 5.3.1.12). Catalysed by glucuronate isomerase: Slin_1060, Slin_4786.
Step 2: D-Tagaturonate => D-Altronate. D-Altronate + NAD+ <=> D-Tagaturonate + NADH + H+ (R02555, EC 1.1.1.58). Catalysed by tagaturonate reductase: Slin_1056, Slin_1247.
Step 3: D-Altronate => 2-Dehydro-3-deoxy-D-gluconate. D-Altronate <=> 2-Dehydro-3-deoxy-D-gluconate + H2O (R01540, EC 4.2.1.7). Catalysed by altronate hydrolase: Slin_0416, Slin_4785.
Step 4: 2-Dehydro-3-deoxy-D-gluconate <=> 2-Dehydro-3-deoxy-6-phospho-D-gluconate. ATP + 2-Dehydro-3-deoxy-D-gluconate <=> ADP + 2-Dehydro-3-deoxy-6-phospho-D-gluconate (R01541, EC 2.7.1.45). Catalysed by 2-dehydro-3-deoxygluconokinase: Slin_1057, Slin_1246.
Step 5: 2-Dehydro-3-deoxy-6-phospho-D-gluconate <=> Pyruvate + D-Glyceraldehyde 3-phosphate. 2-Dehydro-3-deoxy-6-phospho-D-gluconate <=> D-Glyceraldehyde 3-phosphate + Pyruvate (R05605, EC 4.1.2.14). Catalysed by 2-dehydro-3-deoxyphosphogluconate aldolase / (4S)-4-hydroxy-2-oxoglutarate aldolase: Slin_1245, Slin_3955.

Further reactions
- UDP-glucose <=> UDP-glucuronate. UDP-glucose + H2O + 2 NAD+ <=> UDP-glucuronate + 2 NADH + 2 H+ (R00286, EC 1.1.1.22). Catalysed by UDPglucose 6-dehydrogenase: Slin_3526.
- beta-D-Glucuronoside => D-Glucuronate. H2O + beta-D-Glucuronoside <=> D-Glucuronate + Alcohol (R01478, EC 3.2.1.31). Catalysed by beta-glucuronidase: Slin_2419.
- Xylitol <=> D-Xylulose. Xylitol + NAD+ <=> D-Xylulose + NADH + H+ (R01896, EC 1.1.1.14). Catalysed by L-iditol 2-dehydrogenase: Slin_4509.
- D-Xylulose <=> D-Xylulose 5-phosphate. ATP + D-Xylulose <=> ADP + D-Xylulose 5-phosphate (R01639, EC 2.7.1.17). Catalysed by xylulokinase: Slin_4247.
- Pectin => Pectate. Pectin + n H2O <=> n Methanol + Pectate (R02362, EC 3.1.1.11). Catalysed by pectinesterase: Slin_4787.
- D-Glucose 1-phosphate => UDP-glucose. UTP + D-Glucose 1-phosphate <=> Diphosphate + UDP-glucose (R00289, EC 2.7.7.9). Catalysed by UTP--glucose-1-phosphate uridylyltransferase: Slin_2596, Slin_4182.
- D-Glucuronate <=> D-Fructuronate (R01482, EC 5.3.1.12). Catalysed by glucuronate isomerase: Slin_1060, Slin_4786.
- D-Mannonate <=> 2-Dehydro-3-deoxy-D-gluconate. D-Mannonate <=> 2-Dehydro-3-deoxy-D-gluconate + H2O (R05606, EC 4.2.1.8). Catalysed by mannonate dehydratase: Slin_1059, Slin_1069, Slin_3895, Slin_6196; mannonate dehydratase: Slin_3948.
- L-Xylulose <=> L-Lyxose (R01906, EC 5.3.1.-). Catalysed by L-rhamnose isomerase / sugar isomerase: Slin_1804.
- 2-Dehydro-3-deoxy-D-xylonate => 2,5-Dioxopentanoate. 2-Dehydro-3-deoxy-D-xylonate <=> 2,5-Dioxopentanoate + H2O (R09186, EC 4.2.1.141). Catalysed by 2-dehydro-3-deoxy-D-arabinonate dehydratase: Slin_1198.
- 2,5-Dioxopentanoate => 2-Oxoglutarate. 2,5-Dioxopentanoate + NADP+ + H2O <=> 2-Oxoglutarate + NADPH + H+ (R00264, EC 1.2.1.26). Catalysed by 2,5-dioxopentanoate dehydrogenase: Slin_1008.
- D-Xylose <=> D-Xylulose (R01432, EC 5.3.1.5). Catalysed by xylose isomerase: Slin_0349, Slin_4384.
- Xylitol => D-Xylose. Xylitol + Oxygen <=> D-Xylose + Hydrogen peroxide (R07152, EC 1.1.3.41). Catalysed by alditol oxidase: Slin_6373.
- 5-Dehydro-4-deoxy-D-glucuronate <=> (4S)-4,6-Dihydroxy-2,5-dioxohexanoate (R04383, EC 5.3.1.17). Catalysed by 4-deoxy-L-threo-5-hexosulose-uronate ketol-isomerase: Slin_3403.
- 4-Deoxy-L-threo-hex-4-enopyranuronate <=> 5-Dehydro-4-deoxy-D-glucuronate (R13196, EC 4.2.99.25). Catalysed by unsaturated pyranuronate lyase: Slin_2699.
- 2-Dehydro-3-deoxy-D-gluconate <=> (4S)-4,6-Dihydroxy-2,5-dioxohexanoate. 2-Dehydro-3-deoxy-D-gluconate + NAD+ <=> (4S)-4,6-Dihydroxy-2,5-dioxohexanoate + NADH + H+ (R01542, EC 1.1.1.127). Catalysed by 2-dehydro-3-deoxy-D-gluconate 5-dehydrogenase: Slin_3404.
- D-Ribulose 5-phosphate <=> D-Xylulose 5-phosphate (R01529, EC 5.1.3.1). Catalysed by ribulose-phosphate 3-epimerase: Slin_2540.
- D-Ribulose <=> D-Ribulose 5-phosphate. ATP + D-Ribulose <=> ADP + D-Ribulose 5-phosphate (R01526, EC 2.7.1.16). Catalysed by L-ribulokinase: Slin_1239.
- L-Arabinose <=> L-Ribulose (R01761, EC 5.3.1.4). Catalysed by L-arabinose isomerase: Slin_1238, Slin_4382, Slin_6560.
- L-Ribulose <=> L-Ribulose 5-phosphate. ATP + L-Ribulose <=> ADP + L-Ribulose 5-phosphate (R02439, EC 2.7.1.16). Catalysed by L-ribulokinase: Slin_1239.
- L-Ribulose 5-phosphate <=> D-Xylulose 5-phosphate (R05850, EC 5.1.3.4). Catalysed by L-ribulose-5-phosphate 4-epimerase: Slin_1236.

Modules complete in this genome
- Galacturonate degradation, bacteria, galacturonate => pyruvate + glyceraldehyde-3P (M00631)
